Salinimicrobium tongyeongense HN-2-9-2
======================================

Carbohydrate-active enzymes of this genome, by CAZy family (locus or protein name [GenBank protein]).
Taxonomy ID: 2809707
Lineage: cellular organisms; Bacteria; Pseudomonadati; FCB group; Bacteroidota/Chlorobiota group; Bacteroidota; Flavobacteriia; Flavobacteriales; Flavobacteriaceae; Salinimicrobium
Glycoside Hydrolases (GH) in 87 proteins; GlycosylTransferases (GT) in 66 proteins; Carbohydrate Esterases (CE) in 8 proteins; Carbohydrate-Binding Modules (CBM) in 15 proteins

GH2
  JRG66_06645 [UZH56793.1]
  JRG66_00510 [UZH56732.1]
  JRG66_07525 [UZH56694.1]
  JRG66_00590 [UZH55434.1]
GH2+CBMnc
  JRG66_04420 [UZH56117.1]
GH3
  JRG66_07610 [UZH56710.1]
  JRG66_14810 [UZH55204.1]
  JRG66_06585 (BglX) [UZH56520.1]
  JRG66_06630 [UZH56528.1]
  JRG66_04105 [UZH56059.1]
  JRG66_04425 (BglX) [UZH56118.1]
  JRG66_07565 [UZH56702.1]
GH5
  JRG66_10905 [UZH54486.1]
GH10
  JRG66_04085 [UZH56774.1]
  JRG66_10910 [UZH54487.1]
GH13
  JRG66_00390 [UZH55398.1]
  JRG66_00380 [UZH55397.1]
  JRG66_14135 (TreY) [UZH55081.1]
  JRG66_14115 (TreS) [UZH55077.1]
  JRG66_14120 [UZH55078.1]
  JRG66_00430 [UZH55406.1]
  JRG66_14315 [UZH55109.1]
  JRG66_14320 [UZH55110.1]
GH15
  JRG66_10810 [UZH54467.1]
GH16
  JRG66_00570 [UZH55430.1]
  JRG66_06580 [UZH56791.1]
GH20
  JRG66_07400 [UZH56670.1]
  JRG66_07530 [UZH56695.1]
  JRG66_00530 (fragment) [UZH55423.1]
  JRG66_00490 [UZH55417.1]
  JRG66_00575 [UZH55431.1]
GH23
  JRG66_11170 [UZH54535.1]
GH23+CBM50+CBM50
  JRG66_07210 [UZH56634.1]
GH27
  JRG66_00500 [UZH55419.1]
GH29
  JRG66_07425 [UZH56674.1]
  JRG66_07570 [UZH56703.1]
  JRG66_00585 [UZH55433.1]
GH31
  JRG66_10975 [UZH56837.1]
  JRG66_00385 [UZH56731.1]
  JRG66_10960 [UZH54496.1]
GH33
  JRG66_07575 [UZH56801.1]
  JRG66_00535 [UZH55424.1]
GH37
  JRG66_05365 [UZH56294.1]
GH43
  JRG66_04150 [UZH56068.1]
  JRG66_04430 [UZH56119.1]
  JRG66_10950 [UZH54494.1]
GH43+CBM6
  JRG66_10965 [UZH54497.1]
  JRG66_10930 [UZH54491.1]
  JRG66_00360 [UZH56730.1]
GH43+CBM91
  JRG66_10925 [UZH54490.1]
  JRG66_04170 [UZH56071.1]
GH51
  JRG66_10980 [UZH54498.1]
GH53
  JRG66_10735 [UZH54455.1]
GH57
  JRG66_14130 [UZH55080.1]
GH65
  JRG66_02650 [UZH55803.1]
  JRG66_00395 [UZH55399.1]
GH67
  JRG66_04100 [UZH56058.1]
GH73+CBM50
  JRG66_04915 [UZH56208.1]
GH77
  JRG66_14140 (MalQ) [UZH55082.1]
GH92
  JRG66_07480 [UZH56685.1]
  JRG66_07495 [UZH56688.1]
  JRG66_07520 [UZH56693.1]
  JRG66_13335 [UZH54934.1]
  JRG66_07545 [UZH56698.1]
  JRG66_07540 [UZH56697.1]
GH95
  JRG66_10935 [UZH54492.1]
  JRG66_07440 [UZH56677.1]
GH97
  JRG66_10955 [UZH54495.1]
  JRG66_06635 [UZH56529.1]
  JRG66_00340 [UZH56729.1]
  JRG66_10915 [UZH54488.1]
GH109
  JRG66_00520 [UZH55422.1]
GH115
  JRG66_04080 [UZH56773.1]
GH123
  JRG66_00505 [UZH55420.1]
GH130
  JRG66_07505 [UZH56690.1]
GH144
  JRG66_04440 [UZH56121.1]
  JRG66_04445 [UZH56122.1]
GH146
  JRG66_04450 [UZH56123.1]
  JRG66_10985 [UZH54499.1]
GH147
  JRG66_00435 [UZH55407.1]
GH171
  JRG66_03875 [UZH56018.1]
GHnc
  JRG66_06870 [UZH56568.1]
GT2
  JRG66_01735 [UZH55641.1]
  JRG66_01665 [UZH55631.1]
  JRG66_15000 [UZH55235.1]
  JRG66_05740 [UZH56364.1]
  JRG66_09295 [UZH54193.1]
  JRG66_09005 [UZH54138.1]
  JRG66_12765 [UZH54832.1]
  JRG66_01680 [UZH55634.1]
  JRG66_11135 [UZH54528.1]
  JRG66_00990 [UZH55505.1]
  JRG66_01725 [UZH55639.1]
  JRG66_09855 [UZH54294.1]
  JRG66_09300 [UZH54194.1]
  JRG66_00975 [UZH55502.1]
  JRG66_15370 [UZH55304.1]
  JRG66_01715 [UZH56747.1]
  JRG66_12780 [UZH54835.1]
  JRG66_07150 [UZH56622.1]
  JRG66_01660 [UZH55630.1]
  JRG66_12785 [UZH54836.1]
  JRG66_14915 [UZH55220.1]
  JRG66_01720 [UZH55638.1]
GT4
  JRG66_01630 [UZH55624.1]
  JRG66_01010 [UZH55509.1]
  JRG66_11815 [UZH54652.1]
  JRG66_12295 [UZH54741.1]
  JRG66_12760 [UZH54831.1]
  JRG66_00985 [UZH55504.1]
  JRG66_01795 [UZH55651.1]
  JRG66_06875 [UZH56569.1]
  JRG66_11810 [UZH54651.1]
  JRG66_01015 [UZH55510.1]
  JRG66_01020 [UZH55511.1]
  JRG66_14805 (BshA) [UZH55203.1]
  JRG66_00980 [UZH55503.1]
  JRG66_11760 [UZH54642.1]
  JRG66_01640 (fragment) [UZH55626.1]
  JRG66_06890 [UZH56572.1]
  JRG66_11795 [UZH54648.1]
GT5
  JRG66_06090 (fragment) [UZH56429.1]
  JRG66_15140 [UZH55260.1]
GT9
  JRG66_12790 [UZH54837.1]
  JRG66_07120 [UZH56616.1]
GT10
  JRG66_01160 (fragment) [UZH55535.1]
GT19
  JRG66_09505 (LpxB) [UZH54233.1]
GT20
  JRG66_10805 [UZH54466.1]
GT28
  JRG66_04310 (MurG) [UZH56095.1]
GT30
  JRG66_04825 [UZH56193.1]
GT35
  JRG66_15125 [UZH55257.1]
GT51
  JRG66_14005 [UZH55057.1]
  JRG66_06945 [UZH56582.1]
  JRG66_07765 (MtgA) [UZH53913.1]
GT119
  JRG66_09525 [UZH54237.1]
  JRG66_04315 [UZH56096.1]
GTnc
  JRG66_01700 [UZH56746.1]
  JRG66_01670 [UZH55632.1]
  JRG66_05685 [UZH56353.1]
  JRG66_01675 [UZH55633.1]
  JRG66_13715 [UZH55000.1]
  JRG66_06880 [UZH56570.1]
  JRG66_01690 [UZH56744.1]
  JRG66_01685 [UZH55635.1]
  JRG66_01695 [UZH56745.1]
  JRG66_01035 (PseG) [UZH55514.1]
  JRG66_10505 [UZH54415.1]
  JRG66_14545 [UZH55153.1]
CE4
  JRG66_08765 [UZH54095.1]
CE6+CEnc+CBM48+CEnc
  JRG66_10940 [UZH56836.1]
CE11
  JRG66_13785 [UZH55014.1]
CE14
  JRG66_13315 (Bshb1) [UZH54931.1]
CE15
  JRG66_10920 [UZH54489.1]
CE20
  JRG66_00525 [UZH56733.1]
  JRG66_04155 [UZH56776.1]
CBM4+GH10
  JRG66_10900 [UZH54485.1]
CBM32+GH29
  JRG66_07445 [UZH56678.1]
CBM48+GH13
  JRG66_14125 (TreZ) [UZH55079.1]
  JRG66_14110 (GlgB) [UZH56864.1]
CBM50+CBM50+CBM50+CBM50
  JRG66_12575 [UZH54795.1]
CBM103+GH16
  JRG66_06590 [UZH56521.1]